Isoleucine, leucine, valine biosynthesis in Adlercreutzia equolifaciens DSM 19450

Genome GCF_000478885.1 (Actinomycetota); 9 of 11 orthologous groups present.

- IlvB, Acetolactate synthase large subunit (COG0028; EC 2.2.1.6): AEQU_RS05745 (WP_022739988.1, 698 aa)
  2 pyruvate + H(+) = (2S)-2-acetolactate + CO2
- IlvH, Acetolactate synthase small subunit (COG0440; EC 2.2.1.6): AEQU_RS05740 (WP_022739987.1, 160 aa)
  2 pyruvate + H(+) = (2S)-2-acetolactate + CO2
- IlvC, Ketol-acid reductoisomerase (COG0059; EC 1.1.1.86): AEQU_RS05735 (WP_022739986.1, 331 aa)
  (1) (2R)-2,3-dihydroxy-3-methylbutanoate + NADP(+) = (2S)-2-acetolactate + NADPH + H(+). (2) (2R,3R)-2,3-dihydroxy-3-methylpentanoate + NADP(+) = (S)-2-ethyl-2-hydroxy-3-oxobutanoate + NADPH + H(+)
- IlvD, Dihydroxyacid dehydratase (COG0129; EC 4.2.1.9): AEQU_RS05750 (WP_022739989.1, 556 aa)
  (2R)-2,3-dihydroxy-3-methylbutanoate = 3-methyl-2-oxobutanoate + H2O
- LeuA, Isopropylmalate synthase (COG0119; EC 2.3.3.13): AEQU_RS03940 (WP_022739637.1, 533 aa), AEQU_RS04720 (WP_041714478.1, 506 aa)
  3-methyl-2-oxobutanoate + acetyl-CoA + H2O = (2S)-2-isopropylmalate + CoA + H(+)
- LeuC, 3-isopropylmalate dehydratase large subunit (COG0065; EC 4.2.1.33): AEQU_RS09105 (WP_022740637.1, 428 aa)
  (2R,3S)-3-isopropylmalate = (2S)-2-isopropylmalate
- LeuD, 3-isopropylmalate dehydratase small subunit (COG0066; EC 4.2.1.33): AEQU_RS09100 (WP_022740636.1, 166 aa)
  (2R,3S)-3-isopropylmalate = (2S)-2-isopropylmalate
- IlvE, Branched-chain amino acid aminotransferase (COG0115; EC 2.6.1.42): AEQU_RS09595 (WP_022740833.1, 307 aa)
  L-leucine + 2-oxoglutarate = 4-methyl-2-oxopentanoate + L-glutamate
- AspB, Alanine aminotransferase (COG0436; EC 2.6.1.2): AEQU_RS01960 (WP_022739245.1, 397 aa), AEQU_RS02095 (WP_022739272.1, 411 aa), AEQU_RS08795 (WP_022740576.1, 588 aa), AEQU_RS10475 (WP_022741296.1, 373 aa)
  L-alanine + 2-oxoglutarate = pyruvate + L-glutamate
Not found in this genome: IlvA (COG1171), TyrB (COG1448)
